EMBL GEMs Pantoea alhagi LTYR 11Z: Transport, Outer Membrane Porin (part 1 of 2)
Organism: Pantoea alhagi LTYR 11Z
243 reactions and 12 genes.
The model file names no subsystems; reactions are grouped by the subsystem or pathway that their identifiers have in BiGG, VMH, KEGG or MetaCyc, so a group may be only a fragment of its pathway.

- (R)-Propane-1,2-diol [extracellular space] <=> (R)-Propane-1,2-diol [periplasm]. (R)-Propane-1,2-diol transport via diffusion (extracellular to periplasm), encoded by WP_085067404.1 or WP_085067840.1 or WP_085072320.1.
- (S)-Propane-1,2-diol [extracellular space] <=> (S)-Propane-1,2-diol [periplasm]. (S)-Propane-1,2-diol transport via diffusion (extracellular to periplasm), encoded by WP_085067404.1 or WP_085067840.1 or WP_085072320.1.
- 2',3'-Cyclic AMP [extracellular space] <=> 2',3'-Cyclic AMP [periplasm]. 23cAMP transport via diffusion (extracellular to periplasm), encoded by WP_085067404.1 or WP_085067840.1 or WP_085072320.1.
- 2',3'-Cyclic CMP [extracellular space] <=> 2',3'-Cyclic CMP [periplasm]. 23cCMP transport via diffusion (extracellular to periplasm), encoded by WP_085067404.1 or WP_085067840.1 or WP_085072320.1.
- 2',3'-Cyclic GMP [extracellular space] <=> 2',3'-Cyclic GMP [periplasm]. 23cGMP transport via diffusion (extracellular to periplasm), encoded by WP_085067404.1 or WP_085067840.1 or WP_085072320.1.
- 2',3'-Cyclic UMP [extracellular space] <=> 2',3'-Cyclic UMP [periplasm]. 23cUMP transport via diffusion (extracellular to periplasm), encoded by WP_085067404.1 or WP_085067840.1 or WP_085072320.1.
- 3,4-Dihydroxyphenylacetaldehyde [extracellular space] <=> 3,4-Dihydroxyphenylacetaldehyde [periplasm]. Dihydroxyphenylacetaldehyde transport via diffusion (extracellular to periplasm), encoded by WP_085067404.1 or WP_085067840.1 or WP_085072320.1.
- 3'-AMP [extracellular space] <=> 3'-AMP [periplasm]. 3AMP transport via diffusion (extracellular to periplasm), encoded by WP_085067404.1 or WP_085067840.1 or WP_085072320.1.
- 3'-cmp [extracellular space] <=> 3'-cmp [periplasm]. 3CMP transport via diffusion (extracellular to periplasm), encoded by WP_085067404.1 or WP_085067840.1 or WP_085072320.1.
- 3'-GMP [extracellular space] <=> 3'-GMP [periplasm]. 3GMP transport via diffusion (extracellular to periplasm), encoded by WP_085067404.1 or WP_085067840.1 or WP_085072320.1.
- 3 Hydroxyphenylacetic acid [extracellular space] <=> 3 Hydroxyphenylacetic acid [periplasm]. 3 hydroxyphenylacetic acid transport via diffusion extracellular to periplasm, encoded by WP_085067404.1 or WP_085067659.1 or WP_085067751.1 or WP_085067840.1 or WP_085072154.1 or WP_085072320.1.
- 3-Hydroxypropanoate [extracellular space] <=> 3-Hydroxypropanoate [periplasm]. 3-hydroxypropionate transport via diffusion (extracellular to periplasm), encoded by WP_085067404.1 or WP_085067840.1 or WP_085072320.1.
- L-alanine-D-glutamate-meso-2,6-diaminoheptanedioate [extracellular space] <=> L-alanine-D-glutamate-meso-2,6-diaminoheptanedioate [periplasm]. LalaDgluMdap (tripeptide) transport via diffusion (extracellular to periplasm), encoded by WP_085067404.1 or WP_085067840.1 or WP_085072320.1.
- 3'-UMP [extracellular space] <=> 3'-UMP [periplasm]. 3UMP transport via diffusion (extracellular to periplasm), encoded by WP_085067404.1 or WP_085067840.1 or WP_085072320.1.
- 4-Hydroxyphenylacetaldehyde [extracellular space] <=> 4-Hydroxyphenylacetaldehyde [periplasm]. 4-hydroxyphenylacetaldehyde transport via diffusion (extracellular to periplasm), encoded by WP_085067404.1 or WP_085067840.1 or WP_085072320.1.
- L-alanine-D-glutamate-meso-2,6-diaminoheptanedioate-D-alanine [extracellular space] <=> L-alanine-D-glutamate-meso-2,6-diaminoheptanedioate-D-alanine [periplasm]. LalaDgluMdapDala (pentapeptide) transport via diffusion (extracellular to periplasm), encoded by WP_085067404.1 or WP_085067840.1 or WP_085072320.1.
- 5-Dehydro-D-gluconate [extracellular space] <=> 5-Dehydro-D-gluconate [periplasm]. 5-Dehydro-D-gluconate transport via diffusion (extracellular to periplasm), encoded by WP_085067404.1 or WP_085067840.1 or WP_085072320.1.
- 4-Aminobutanoate [extracellular space] <=> 4-Aminobutanoate [periplasm]. 4-aminobutyrate transport via diffusion (extracellular to periplasm), encoded by WP_085067404.1 or WP_085067840.1 or WP_085072320.1.
- Acetoacetate [extracellular space] <=> Acetoacetate [periplasm]. Acetoacetate transport via diffusion (extracellular to periplasm), encoded by WP_085067404.1 or WP_085067840.1 or WP_085072320.1.
- Acetaldehyde [extracellular space] <=> Acetaldehyde [periplasm]. Acetaldehyde transport via diffusion (extracellular to periplasm), encoded by WP_085067404.1 or WP_085067840.1 or WP_085072320.1.
- N-Acetyl-D-galactosamine 1-phosphate [extracellular space] <=> N-Acetyl-D-galactosamine 1-phosphate [periplasm]. N-acetyl-D-galactosamine 1-phosphate transport via diffusion (extracellular to periplasm), encoded by WP_085067404.1 or WP_085067840.1 or WP_085072320.1.
- N-Acetyl-D-glucosamine 1-phosphate [extracellular space] <=> N-Acetyl-D-glucosamine 1-phosphate [periplasm]. N-acetyl-D-glucosamine 1-phosphate transport via diffusion (extracellular to periplasm), encoded by WP_085067404.1 or WP_085067840.1 or WP_085072320.1.
- N-Acetyl-D-glucosamine [extracellular space] <=> N-Acetyl-D-glucosamine [periplasm]. N-Acetyl-D-glucosamine transport via diffusion (extracellular to periplasm), encoded by WP_085067404.1 or WP_085067840.1 or WP_085072320.1.
- N-Acetyl-D-mannosamine [extracellular space] <=> N-Acetyl-D-mannosamine [periplasm]. N-acetyl-D-mannosamine transport via diffusion (extracellular to periplasm), encoded by WP_085067404.1 or WP_085067840.1 or WP_085072320.1.
- O-Acetyl-L-serine [extracellular space] <=> O-Acetyl-L-serine [periplasm]. O-Acetyl-L-serine transport via diffusion (extracellular to periplasm), encoded by WP_085067404.1 or WP_085067840.1 or WP_085072320.1.
- Acetate [extracellular space] <=> Acetate [periplasm]. Acetate transport via diffusion (extracellular to periplasm), encoded by WP_085067404.1 or WP_085067840.1 or WP_085068185.1 or WP_085069103.1 or WP_085072320.1.
- Adenine [extracellular space] <=> Adenine [periplasm]. Adenine transport via diffusion (extracellular to periplasm), encoded by WP_085067404.1 or WP_085067840.1 or WP_085072320.1.
- Agmatine [extracellular space] <=> Agmatine [periplasm]. Agmatine transport via diffusion (extracellular to periplasm), encoded by WP_085067404.1 or WP_085067840.1 or WP_085072320.1.
- 2-Oxoglutarate [extracellular space] <=> 2-Oxoglutarate [periplasm]. Alpha-ketoglutarate transport via diffusion (extracellular to periplasm), encoded by WP_085067404.1 or WP_085067840.1 or WP_085072320.1.
- D-Alanyl-D-alanine [extracellular space] <=> D-Alanyl-D-alanine [periplasm]. D-alanyl-D-alanine (DalaDala) transport via diffusion (extracellular to periplasm), encoded by WP_085067404.1 or WP_085067840.1 or WP_085072320.1.
- L-Alanine [extracellular space] <=> L-Alanine [periplasm]. L-alanine transport via diffusion (extracellular to periplasm), encoded by WP_085067404.1 or WP_085067840.1 or WP_085072320.1.
- Allantoin [extracellular space] <=> Allantoin [periplasm]. Allantoin transport via diffusion (extracellular to periplasm), encoded by WP_085067404.1 or WP_085067840.1 or WP_085072320.1.
- AMP [extracellular space] <=> AMP [periplasm]. AMP transport via diffusion (extracellular to periplasm), encoded by WP_085067404.1 or WP_085067840.1 or WP_085072320.1.
- N-Acetyl-D-glucosamine(anhydrous)N-Acetylmuramic acid [extracellular space] <=> N-Acetyl-D-glucosamine(anhydrous)N-Acetylmuramic acid [periplasm]. GlcNAc-anhMurNAc transport via diffusion (extracellular to periplasm), encoded by WP_085067404.1 or WP_085067840.1 or WP_085072320.1.
- L-Arabinose [extracellular space] <=> L-Arabinose [periplasm]. L-arabinose transport via diffusion (extracellular to periplasm), encoded by WP_085067404.1 or WP_085067840.1 or WP_085072320.1.
- Arbutin [extracellular space] => Arbutin [periplasm]. Arbutin transport via diffusion (extracellular to periplasm), encoded by WP_085067404.1 or WP_085067840.1 or WP_085072320.1.
- L-Arginine [extracellular space] <=> L-Arginine [periplasm]. L-arginine transport via diffusion (extracellular to periplasm), encoded by WP_085067404.1 or WP_085067840.1 or WP_085072320.1.
- L-Asparagine [extracellular space] <=> L-Asparagine [periplasm]. L-asparagine transport via diffusion (extracellular to periplasm), encoded by WP_085067404.1 or WP_085067840.1 or WP_085072320.1.
- Arsenite [extracellular space] <=> Arsenite [periplasm]. Arsenite transport via diffusion (extracellular to periplasm), encoded by WP_085067404.1 or WP_085067840.1 or WP_085072320.1.
- L-Aspartate [extracellular space] <=> L-Aspartate [periplasm]. L-aspartate transport via diffusion (extracellular to periplasm), encoded by WP_085067404.1 or WP_085067840.1 or WP_085072320.1.
- Beta-Alanine [extracellular space] <=> Beta-Alanine [periplasm]. Beta-alanine transport via diffusion (extracellular to periplasm), encoded by WP_085067404.1 or WP_085067840.1 or WP_085072320.1.
- Butanesulfonate [extracellular space] <=> Butanesulfonate [periplasm]. Butanesulfonate transport via diffusion (extracellular to periplasm), encoded by WP_085067404.1 or WP_085067840.1 or WP_085068185.1 or WP_085069103.1 or WP_085072320.1.
- Butyrate (n-C4:0) [extracellular space] <=> Butyrate (n-C4:0) [periplasm]. Butyrate transport via diffusion (extracellular to periplasm), encoded by WP_085067404.1 or WP_085067840.1 or WP_085068185.1 or WP_085069103.1 or WP_085072320.1.
- Calcium [extracellular space] <=> Calcium [periplasm]. Calcium (Ca+2) transport via diffusion (extracellular to periplasm) (EC 3.6.3.8), encoded by WP_085067404.1 or WP_085067840.1 or WP_085068185.1 or WP_085069103.1 or WP_085072320.1.
- Cadmium [extracellular space] <=> Cadmium [periplasm]. Cadmium (Cd+2) transport via diffusion (extracellular to periplasm), encoded by WP_085067404.1 or WP_085067840.1 or WP_085068185.1 or WP_085069103.1 or WP_085072320.1.
- Cys-Gly [extracellular space] <=> Cys-Gly [periplasm]. L-Cysteinylglycine transport via diffusion (extracellular to periplasm), encoded by WP_085067404.1 or WP_085067840.1 or WP_085072320.1.
- Choline [extracellular space] <=> Choline [periplasm]. Choline transport via diffusion (extracellular to periplasm), encoded by WP_085067404.1 or WP_085067840.1 or WP_085072320.1.
- N,N'-diacetylchitobiose [extracellular space] <=> N,N'-diacetylchitobiose [periplasm]. Chitobiose transport via diffusion (extracellular to periplasm), encoded by WP_085067404.1 or WP_085067840.1 or WP_085072320.1.
- Citrate [extracellular space] <=> Citrate [periplasm]. Citrate transport via diffusion (extracellular to periplasm), encoded by WP_085067404.1 or WP_085067840.1 or WP_085072320.1.
- Chloride [extracellular space] <=> Chloride [periplasm]. Chloride (Cl-1) transport via diffusion (extracellular to periplasm), encoded by WP_085067404.1 or WP_085067840.1 or WP_085068185.1 or WP_085069103.1 or WP_085072320.1.
- CMP [extracellular space] <=> CMP [periplasm]. CMP transport via diffusion (extracellular to periplasm), encoded by WP_085067404.1 or WP_085067840.1 or WP_085072320.1.
- Chloramphenicol [extracellular space] <=> Chloramphenicol [periplasm]. Chloramphenicol transport via diffusion (extracellular to periplasm), encoded by WP_085067404.1 or WP_085067840.1 or WP_085072320.1.
- CO2 [extracellular space] <=> CO2 [periplasm]. CO2 transport via diffusion (extracellular to periplasm), encoded by WP_085067404.1 or WP_085067840.1 or WP_085068185.1 or WP_085069103.1 or WP_085072320.1.
- Co2+ [extracellular space] <=> Co2+ [periplasm]. Cobalt (Co+2) transport via diffusion (extracellular to periplasm), encoded by WP_085067404.1 or WP_085067840.1 or WP_085068185.1 or WP_085069103.1 or WP_085072320.1.
- L-Carnitine [extracellular space] <=> L-Carnitine [periplasm]. L-carnitine transport via diffusion (extracellular to periplasm), encoded by WP_085067404.1 or WP_085067840.1 or WP_085072320.1.
- Cytosine [extracellular space] <=> Cytosine [periplasm]. Cytosine transport via diffusion (extracellular to periplasm), encoded by WP_085067404.1 or WP_085067840.1 or WP_085072320.1.
- Cu2+ [extracellular space] <=> Cu2+ [periplasm]. Copper (Cu+2) transport via diffusion (extracellular to periplasm), encoded by WP_085067404.1 or WP_085067840.1 or WP_085068185.1 or WP_085069103.1 or WP_085072320.1.
- Cu+ [extracellular space] <=> Cu+ [periplasm]. Copper (Cu+1) transport via diffusion (extracellular to periplasm), encoded by WP_085067404.1 or WP_085067840.1 or WP_085068185.1 or WP_085069103.1 or WP_085072320.1.
- Hydrogen cyanide [extracellular space] <=> Hydrogen cyanide [periplasm]. Cyanide transport via diffusion (extracellular to periplasm), encoded by WP_085067404.1 or WP_085067840.1 or WP_085072320.1.
- Cyanate [extracellular space] <=> Cyanate [periplasm]. Cyanate transport via diffusion (extracellular to periplasm), encoded by WP_085067404.1 or WP_085067840.1 or WP_085072320.1.
- D-Cysteine [extracellular space] <=> D-Cysteine [periplasm]. D-cysteine transport via diffusion (extracellular to periplasm), encoded by WP_085067404.1 or WP_085067840.1 or WP_085072320.1.
- L-Cysteine [extracellular space] <=> L-Cysteine [periplasm]. L-cysteine transport via diffusion (extracellular to periplasm), encoded by WP_085067404.1 or WP_085067840.1 or WP_085072320.1.
- Cytidine [extracellular space] <=> Cytidine [periplasm]. Cytidine transport via diffusion (extracellular to periplasm), encoded by WP_085067404.1 or WP_085067840.1 or WP_085072320.1.
- D-Alanine [extracellular space] <=> D-Alanine [periplasm]. D-Alanine transport via diffusion (extracellular to periplasm), encoded by WP_085067404.1 or WP_085067840.1 or WP_085072320.1.
- DAMP [extracellular space] <=> DAMP [periplasm]. DAMP transport via diffusion (extracellular to periplasm), encoded by WP_085067404.1 or WP_085067840.1 or WP_085072320.1.
- 1,5-Diaminopentane [extracellular space] <=> 1,5-Diaminopentane [periplasm]. 1,5-Diaminopentane transport via diffusion (extracellular to periplasm), encoded by WP_085067404.1 or WP_085067840.1 or WP_085072320.1.
- D Arabinose [extracellular space] <=> D Arabinose [periplasm]. D-arabinose transport via diffusion (extracellular to periplasm), encoded by WP_085067404.1 or WP_085067659.1 or WP_085067751.1 or WP_085067840.1 or WP_085072154.1 or WP_085072320.1.
- Decanoate (n-C10:0) [extracellular space] <=> Decanoate (n-C10:0) [periplasm]. Decanoate transport via diffusion (extracellular to periplasm), encoded by WP_085067404.1 or WP_085067840.1 or WP_085072320.1.
- DCMP [extracellular space] <=> DCMP [periplasm]. DCMP transport via diffusion (extracellular to periplasm), encoded by WP_085067404.1 or WP_085067840.1 or WP_085072320.1.
- 2-Dehydro-3-deoxy-D-gluconate [extracellular space] <=> 2-Dehydro-3-deoxy-D-gluconate [periplasm]. 2-dehydro-3-deoxy-D-gluconate transport via diffusion (extracellular to periplasm), encoded by WP_085067404.1 or WP_085067840.1 or WP_085072320.1.
- DGMP [extracellular space] <=> DGMP [periplasm]. DGMP transport via diffusion (extracellular to periplasm), encoded by WP_085067404.1 or WP_085067840.1 or WP_085072320.1.
- Deoxyguanosine [extracellular space] <=> Deoxyguanosine [periplasm]. Deoxyguanosine transport via diffusion (extracellular to periplasm), encoded by WP_085067404.1 or WP_085067840.1 or WP_085072320.1.
- Dihydroxyacetone [extracellular space] <=> Dihydroxyacetone [periplasm]. Dihydroxyacetone transport via diffusion (extracellular to periplasm), encoded by WP_085067404.1 or WP_085067840.1 or WP_085072320.1.
- DIMP [extracellular space] <=> DIMP [periplasm]. DIMP transport via diffusion (extracellular to periplasm), encoded by WP_085067404.1 or WP_085067840.1 or WP_085072320.1.
- Deoxyinosine [extracellular space] <=> Deoxyinosine [periplasm]. Deoxyinosine transport via diffusion (extracellular to periplasm), encoded by WP_085067404.1 or WP_085067840.1 or WP_085072320.1.
- D-Lactate [extracellular space] <=> D-Lactate [periplasm]. D-lactate transport via diffusion (extracellular to periplasm), encoded by WP_085067404.1 or WP_085067840.1 or WP_085072320.1.
- Dimethyl sulfoxide [extracellular space] <=> Dimethyl sulfoxide [periplasm]. Dimethyl sulfoxide transport via diffusion (extracellular to periplasm), encoded by WP_085067404.1 or WP_085067840.1 or WP_085072320.1.
- Dimethyl sulfide [extracellular space] <=> Dimethyl sulfide [periplasm]. Dimethyl sulfide transport via diffusion (extracellular to periplasm), encoded by WP_085067404.1 or WP_085067840.1 or WP_085072320.1.
- Dopamine [extracellular space] <=> Dopamine [periplasm]. Dopamine transport via diffusion (extracellular to periplasm), encoded by WP_085067404.1 or WP_085067840.1 or WP_085072320.1.
- Doxorubicin [extracellular space] <=> Doxorubicin [periplasm]. Doxorubicin transport via diffusion (extracellular to periplasm), encoded by WP_085067404.1 or WP_085067840.1 or WP_085072320.1.
- D-Serine [extracellular space] <=> D-Serine [periplasm]. D-serine transport via diffusion (extracellular to periplasm), encoded by WP_085067404.1 or WP_085067840.1 or WP_085072320.1.
- DTMP [extracellular space] <=> DTMP [periplasm]. DTMP transport via diffusion (extracellular to periplasm), encoded by WP_085067404.1 or WP_085067840.1 or WP_085072320.1.
- DUMP [extracellular space] <=> DUMP [periplasm]. DUMP transport via diffusion (extracellular to periplasm), encoded by WP_085067404.1 or WP_085067840.1 or WP_085072320.1.
- Ethanolamine [extracellular space] <=> Ethanolamine [periplasm]. Ethanolamine transport via diffusion (extracellular), encoded by WP_085067404.1 or WP_085067840.1 or WP_085072320.1.
- Ethanesulfonate [extracellular space] <=> Ethanesulfonate [periplasm]. Ethanesulfonate transport via diffusion (extracellular to periplasm), encoded by WP_085067404.1 or WP_085067840.1 or WP_085068185.1 or WP_085069103.1 or WP_085072320.1.
- Ethanol [extracellular space] <=> Ethanol [periplasm]. Ethanol transport via diffusion (extracellular to periplasm), encoded by WP_085067404.1 or WP_085067840.1 or WP_085068185.1 or WP_085069103.1 or WP_085072320.1.
- Formaldehyde [extracellular space] <=> Formaldehyde [periplasm]. Formaldehyde transport via diffusion (extracellular to periplasm), encoded by WP_085067404.1 or WP_085067840.1 or WP_085072320.1.
- Fe2+ [extracellular space] <=> Fe2+ [periplasm]. Iron (II) transport via diffusion (extracellular to periplasm), encoded by WP_085067404.1 or WP_085067840.1 or WP_085068185.1 or WP_085069103.1 or WP_085072320.1.
- Fe3+ [extracellular space] <=> Fe3+ [periplasm]. Iron (III) transport via diffusion (extracellular to periplasm), encoded by WP_085067404.1 or WP_085067840.1 or WP_085068185.1 or WP_085069103.1 or WP_085072320.1.
- Formate [extracellular space] <=> Formate [periplasm]. Formate transport via diffusion (extracellular to periplasm), encoded by WP_085067404.1 or WP_085067840.1 or WP_085068185.1 or WP_085069103.1 or WP_085072320.1.
- D-Fructose [extracellular space] <=> D-Fructose [periplasm]. D-fructose transport via diffusion (extracellular to periplasm), encoded by WP_085067404.1 or WP_085067840.1 or WP_085072320.1.
- D-Fructuronate [extracellular space] <=> D-Fructuronate [periplasm]. D-fructuronate transport via diffusion (extracellular), encoded by WP_085067404.1 or WP_085067840.1 or WP_085072320.1.
- L-Fucose [extracellular space] <=> L-Fucose [periplasm]. L-fucose transport via diffusion (extracellular to periplasm), encoded by WP_085067404.1 or WP_085067840.1 or WP_085072320.1.
- Fumarate [extracellular space] <=> Fumarate [periplasm]. Fumarate transport via diffusion (extracellular to periplasm), encoded by WP_085067404.1 or WP_085067840.1 or WP_085072320.1.
- Fusidic acid [extracellular space] <=> Fusidic acid [periplasm]. Fusidic acid transport via diffusion (extracellular to periplasm), encoded by WP_085067404.1 or WP_085067840.1 or WP_085072320.1.
- D-Glucose 1-phosphate [extracellular space] <=> D-Glucose 1-phosphate [periplasm]. D-glucose 1-phosphate transport via diffusion, encoded by WP_085067404.1 or WP_085067840.1 or WP_085072320.1.
- Sn-Glycero-3-phosphocholine [extracellular space] <=> Sn-Glycero-3-phosphocholine [periplasm]. Glycero-3-phosphocholine transport via diffusion (extracellular to periplasm), encoded by WP_085067404.1 or WP_085067840.1 or WP_085072320.1.
- Sn-Glycero-3-phosphoethanolamine [extracellular space] <=> Sn-Glycero-3-phosphoethanolamine [periplasm]. Glycero-3-phosphoethanolamine transport via diffusion (extracellular to periplasm), encoded by WP_085067404.1 or WP_085067840.1 or WP_085072320.1.
- Glycerophosphoglycerol [extracellular space] <=> Glycerophosphoglycerol [periplasm]. Glycerophoglycerol transport via diffusion (extracellular to periplasm), encoded by WP_085067404.1 or WP_085067840.1 or WP_085072320.1.
- Sn-Glycero-3-phospho-1-inositol [extracellular space] <=> Sn-Glycero-3-phospho-1-inositol [periplasm]. Glycero-3-phospho-1-inositol transport via diffusion (extracellular to periplasm), encoded by WP_085067404.1 or WP_085067840.1 or WP_085072320.1.
- Glycerophosphoserine [extracellular space] <=> Glycerophosphoserine [periplasm]. Glycerophosphserine transport via diffusion (extracellular to periplasm), encoded by WP_085067404.1 or WP_085067840.1 or WP_085072320.1.
- Alpha-D-Galactose 1-phosphate [extracellular space] <=> Alpha-D-Galactose 1-phosphate [periplasm]. D-galactose 1-phosphate transport via diffusion (extracellular to periplasm), encoded by WP_085067404.1 or WP_085067840.1 or WP_085072320.1.
- Beta D-Galactose [extracellular space] <=> Beta D-Galactose [periplasm]. Beta D-galactose transport via diffusion (extracellular to periplasm), encoded by WP_085067404.1 or WP_085067840.1 or WP_085072320.1.
- D-Galactarate [extracellular space] <=> D-Galactarate [periplasm]. D-galactarte transport via diffusion (extracellular to periplasm), encoded by WP_085067404.1 or WP_085067840.1 or WP_085072320.1.
- D-Galactose [extracellular space] <=> D-Galactose [periplasm]. D-galactose transport via diffusion (extracellular to periplasm), encoded by WP_085067404.1 or WP_085067840.1 or WP_085072320.1.
- Galactitol [extracellular space] <=> Galactitol [periplasm]. Galactitol transport via diffusion (extracellular to periplasm), encoded by WP_085067404.1 or WP_085067840.1 or WP_085072320.1.
- D-Galacturonate [extracellular space] <=> D-Galacturonate [periplasm]. D-galacturonate transport via diffusion (extracellular to periplasm), encoded by WP_085067404.1 or WP_085067840.1 or WP_085068185.1 or WP_085069103.1 or WP_085072320.1.
- D-Glucosamine [extracellular space] <=> D-Glucosamine [periplasm]. D-glucosamine transport via diffusion (extracellular to periplasm), encoded by WP_085067404.1 or WP_085067840.1 or WP_085072320.1.
- GDP [extracellular space] <=> GDP [periplasm]. GDP transport via diffusion (extracellular to periplasm), encoded by WP_085067404.1 or WP_085067840.1 or WP_085072320.1.
- D-Gluconate [extracellular space] <=> D-Gluconate [periplasm]. D-gluconate transport via diffusion (extracellular to periplasm), encoded by WP_085067404.1 or WP_085067840.1 or WP_085072320.1.
- D-Glucarate [extracellular space] <=> D-Glucarate [periplasm]. D-glucarate transport via diffusion (extracellular to periplasm), encoded by WP_085067404.1 or WP_085067840.1 or WP_085072320.1.
- D-Glucose [extracellular space] <=> D-Glucose [periplasm]. Glucose transport via diffusion (extracellular to periplasm), encoded by WP_085067404.1 or WP_085067840.1 or WP_085069622.1 or WP_085072320.1.
- D-Glucuronate 1-phosphate [extracellular space] <=> D-Glucuronate 1-phosphate [periplasm]. D-glucuronate 1-phosphate transport via diffusion (extracellular to periplasm), encoded by WP_085067404.1 or WP_085067840.1 or WP_085072320.1.
- D-Glucuronate [extracellular space] <=> D-Glucuronate [periplasm]. D-glucuronat transport via diffusion (extracellular to periplasm), encoded by WP_085067404.1 or WP_085067840.1 or WP_085068185.1 or WP_085069103.1 or WP_085072320.1.
- L-Glutamine [extracellular space] <=> L-Glutamine [periplasm]. L-glutamine transport via diffusion (extracellular to periplasm), encoded by WP_085067404.1 or WP_085067840.1 or WP_085072320.1.
- L-Glutamate [extracellular space] <=> L-Glutamate [periplasm]. L-glutamate transport via diffusion (extracellular to periplasm), encoded by WP_085067404.1 or WP_085067840.1 or WP_085072320.1.
- D-Glyceraldehyde [extracellular space] <=> D-Glyceraldehyde [periplasm]. Glyceraldehyde transport via diffusion (extracellular to periplasm), encoded by WP_085067404.1 or WP_085067840.1 or WP_085072320.1.
- Glycine betaine [extracellular space] <=> Glycine betaine [periplasm]. Glycine betaine transport via diffusion (extracellular to periplasm), encoded by WP_085067404.1 or WP_085067840.1 or WP_085072320.1.
- Glycerol 2-phosphate [extracellular space] <=> Glycerol 2-phosphate [periplasm]. Glycerol-2-phosphate transport via diffusion (extracellular to periplasm), encoded by WP_085067404.1 or WP_085067840.1 or WP_085072320.1.
- Glycerol 3-phosphate [extracellular space] <=> Glycerol 3-phosphate [periplasm]. Glycerol-3-phosphate transport via diffusion (extracellular to periplasm), encoded by WP_085067404.1 or WP_085067840.1 or WP_085072320.1.